Tricarboxylic acid cycle in Chlorobium ferrooxidans DSM 13031

Class: Carbohydrate metabolism. Proteins placed by automatic annotation (unreviewed entries).

Sub-pathway: (S)-malate from fumarate
Step 1 of 1: fumarate hydratase (EC 4.2.1.2). Genes: fumC (CferDRAFT_1325, Q0YT67)
  (S)-malate = fumarate + H2O [RHEA:12460]

Sub-pathway: isocitrate from oxaloacetate
Step 1 of 2: citrate synthase (unknown stereospecificity) (EC 2.3.3.16); citrate (Si)-synthase (EC 2.3.3.1). Genes: CferDRAFT_2098 (Q0YUD9)
  oxaloacetate + acetyl-CoA + H2O = citrate + CoA + H(+) [RHEA:16845]
Step 2 of 2: aconitate hydratase (EC 4.2.1.3); 2-methylisocitrate dehydratase (EC 4.2.1.99). Genes: CferDRAFT_0838 (Q0YRL9)
  citrate = D-threo-isocitrate [RHEA:10336]
  (2S,3R)-3-hydroxybutane-1,2,3-tricarboxylate = 2-methyl-cis-aconitate + H2O [RHEA:17941]

Sub-pathway: succinate from succinyl-CoA (ligase route)
Step 1 of 1: succinate--CoA ligase (ADP-forming) (EC 6.2.1.5); succinate--CoA ligase (GDP-forming) (EC 6.2.1.4). Genes: sucD (CferDRAFT_0044, Q0YP01), sucC (CferDRAFT_1172, Q0YS20)
  succinate + ATP + CoA = succinyl-CoA + ADP + phosphate [RHEA:17661]
  GTP + succinate + CoA = succinyl-CoA + GDP + phosphate [RHEA:22120]

Not placed at a step:
Other members. Genes: CferDRAFT_1504 (Q0YSM8)
